Pathway: Phenylalanine metabolism - Arenibacter antarcticus
KEGG pathway aanr00360
Organism: Arenibacter antarcticus (Prokaryotes > Bacteria > Bacteroidota > Arenibacter)
Genes are placed on KEGG's reference pathway by orthology. The organism may not use every step.
Only part of this genome's gene assignments is listed here.
Class: Metabolism > Amino acid metabolism

[Reactions]
  Phenylacetyl-CoA => 2-(1,2-Epoxy-1,2-dihydrophenyl)acetyl-CoA. Phenylacetyl-CoA + Oxygen + NADPH + H+ <=> 2-(1,2-Epoxy-1,2-dihydrophenyl)acetyl-CoA + H2O + NADP+ (R09838, EC 1.14.13.149). Catalysed by ring-1,2-phenylacetyl-CoA epoxidase subunit PaaE: paaE (KCTC52924_01229).
  (3S)-3-Hydroxyadipyl-CoA => 3-Oxoadipyl-CoA. (3S)-3-Hydroxyadipyl-CoA + NAD+ <=> 3-Oxoadipyl-CoA + NADH + H+ (R06941, EC 1.1.1.157). Catalysed by 3-hydroxybutyryl-CoA dehydrogenase: hbd (KCTC52924_03934).
  Phenylpyruvate <=> L-Phenylalanine. L-Phenylalanine + 2-Oxoglutarate <=> Phenylpyruvate + L-Glutamate (R00694, EC 2.6.1.1, 2.6.1.9). Catalysed by aspartate aminotransferase: KCTC52924_02195, aspC (KCTC52924_02246); histidinol-phosphate aminotransferase: hisC (KCTC52924_03167).
  D-Phenylalanine => Phenylpyruvate. D-Phenylalanine + H2O + Quinone <=> Phenylpyruvate + Ammonia + Hydroquinone (R01374, EC 1.4.5.1). Catalysed by D-amino-acid dehydrogenase: dadA (KCTC52924_03773).
  Phenylpyruvate => 2-Hydroxyphenylacetate. Phenylpyruvate + Oxygen <=> 2-Hydroxyphenylacetate + CO2 (R01372, EC 1.13.11.27). Catalysed by 4-hydroxyphenylpyruvate dioxygenase: hpd (KCTC52924_01566).
  D-Phenylalanine <=> Phenylpyruvate. D-Phenylalanine + 2-Oxoglutarate <=> Phenylpyruvate + D-Glutamate (R01582, EC 2.6.1.21). Catalysed by D-alanine transaminase: dat (KCTC52924_03284).
